Hexose metabolism in Flavobacterium bomense

Class: Carbohydrate metabolism. Proteins placed by automatic annotation (unreviewed entries).

Member: aldose 1-epimerase (EC 5.1.3.3). Genes: EKL98_00475 (A0A3S0PZ02), EKL98_15870 (A0A432CBN1), EKL98_00485 (A0A432CQD4)
  alpha-D-glucose = beta-D-glucose [RHEA:10264]
